Kdo transfer to lipid IVA I

Organism: Chlamydomonas reinhardtii
Source: ChlamyCyc 9.0 (computationally predicted pathway/genome database)

Identifier: KDOSYN-PWY
Pathway class: Kdo Transfer to Lipid IVA
Linked pathways: lipid IVA -> lipid IVA biosynthesis; lipid A disaccharide (E. coli) -> lipid IVA biosynthesis
Evidence: computational

Summary:
Supporting evidence for this pathway in Chlamydomonas reinhardtii: Enzyme(s) that catalyzes one or more of the key reactions in this pathway were predicted in Chlamydomonas reinhardtii.

Summary from MetaCyc:

Lipopolysaccharides (LPS) are a major component of the outer membrane of Gram-negative bacteria. While they protect the membrane from certain kinds of chemical attacks, they also induce a strong response from animal immune systems. 

Lipopolysaccharides can be conceptually divided into three parts: lipid A, which anchors LPS into the membrane; the core oligosaccharide, which contributes to membrane stability; and the O-antigen, which is a polysaccharide that extends away from the cell surface.

Lipid A, which is common to most Gram-negative bacteria, is the most toxic part and elicits the strongest immune response. Despite some variability in its structure, it is rather conserved among species. The core oligosaccharide, which contains unusual 7-carbon and 8-carbon sugars, is genus-specific, and and the O-antigen side chains vary greatly in their structure and toxicity. The polysaccharide usually contains of about 20-40 repeats of the O-antigen basic monomeric unit.

3-Deoxy-D-manno-octulosonate (known as Kdo, which is an acronym for its old name ketodeoxyoctonate) is a part of the inner core of lipopolysaccharides. It is added to the lipid A precursor lipid IVA in sequential steps, with different Kdo units added by different linkages. The first unit is always added by a (2->6) glycosidic linkage and the second one by a (2->4) linkage. In Chlamydia additional Kdo units are added by a (2->8) or (2->4) linkages (see Kdo transfer to lipid IVA (Chlamydia)). The actual donor of Kdo units is its activated form, CMP-3-deoxy-β-D-manno-octulosonate.

Many organisms have monofunctional enzymes that catalyze one of these steps. Escherichia coli has a bifunctional enzyme that catalyzes the addition of two Kdo units with different glycosidic linkages.

Kdo-containing lipid IVA molecules are intermediates; further acylation reactions are needed to produce the final Kdo(n)-Lipid A moiety.

There is some evidence that lipid A or its precursors are also synthesized in plants [PMID 16935939, 21709257].

Reactions in order:
1. lipid IVA + CMP-3-deoxy-β-D-manno-octulosonate => H+ + α-Kdo-(2→6)-lipid IVA + CMP (EC 2.4.99.12; KDOTRANS-RXN)
   enzyme: 3-deoxy-D-manno-octulosonic acid transferase, encoded by Cre13.g583100; evidence: computational
2. α-Kdo-(2→6)-lipid IVA + CMP-3-deoxy-β-D-manno-octulosonate => H+ + α-Kdo-(2->4)-α-Kdo-(2->6)-lipid IVA + CMP (EC 2.4.99.13; KDOTRANS2-RXN)
   enzyme: KDO transferase, encoded by Cre13.g583100; evidence: computational

Genes (1): Cre13.g583100
